Alanine, aspartate and glutamate metabolism - Helicobacter mastomyrinus
KEGG pathway hmy00250
Organism: Helicobacter mastomyrinus (Prokaryotes > Bacteria > Campylobacterota > Helicobacter)
The steps and any description are KEGG's general ones. This genome's genes are matched to them by orthology.
Only part of this genome's gene assignments is listed here.
Class: Metabolism > Amino acid metabolism

Reactions
L-Glutamate <=> Ammonia + 2-Oxoglutarate. L-Glutamate + NADP+ + H2O <=> 2-Oxoglutarate + Ammonia + NADPH + H+ (R00248, EC 1.4.1.4). Catalysed by glutamate dehydrogenase (NADP+): gdhA (V3I05_04340).
L-Glutamate => L-Glutamine. ATP + L-Glutamate + Ammonia <=> ADP + Orthophosphate + L-Glutamine (R00253, EC 6.3.1.2). Catalysed by glutamine synthetase: glnA (V3I05_02700).
L-Glutamine => Ammonia + L-Glutamate. L-Glutamine + H2O <=> L-Glutamate + Ammonia (R00256, EC 3.5.1.2, 6.3.5.5). Catalysed by carbamoyl-phosphate synthase large subunit: carB (V3I05_00810); carbamoyl-phosphate synthase small subunit: carA (V3I05_06385); phosphoribosylformylglycinamidine synthase subunit PurQ / glutaminase: purQ (V3I05_02340).
L-Glutamine => Carbamoyl phosphate. 2 ATP + L-Glutamine + HCO3- + H2O <=> 2 ADP + Orthophosphate + L-Glutamate + Carbamoyl phosphate (R00575, EC 6.3.5.5). Catalysed by carbamoyl-phosphate synthase large subunit: carB; carbamoyl-phosphate synthase small subunit: carA.
2-Oxoglutaramate => 2-Oxoglutarate. 2-Oxoglutaramate + H2O <=> 2-Oxoglutarate + Ammonia (R00269, EC 3.5.1.3). Catalysed by omega-amidase: V3I05_08210.
L-Glutamine => D-Glucosamine 6-phosphate. L-Glutamine + D-Fructose 6-phosphate <=> L-Glutamate + D-Glucosamine 6-phosphate (R00768, EC 2.6.1.16). Catalysed by glutamine---fructose-6-phosphate transaminase (isomerizing): glmS (V3I05_06095).
L-Glutamine => 5-Phosphoribosylamine. 5-Phosphoribosylamine + Diphosphate + L-Glutamate <=> L-Glutamine + 5-Phospho-alpha-D-ribose 1-diphosphate + H2O (R01072, EC 2.4.2.14). Catalysed by amidophosphoribosyltransferase: purF (V3I05_08560).
2-Oxosuccinamate => Oxaloacetate. 2-Oxosuccinamate + H2O <=> Oxaloacetate + Ammonia (R00348, EC 3.5.1.3). Catalysed by omega-amidase: V3I05_08210.
L-Aspartate <=> Oxaloacetate. L-Aspartate + 2-Oxoglutarate <=> Oxaloacetate + L-Glutamate (R00355, EC 2.6.1.1). Catalysed by aspartate aminotransferase: V3I05_02095.
L-Aspartate => Oxaloacetate. L-Aspartate + H2O + Oxygen <=> Oxaloacetate + Ammonia + Hydrogen peroxide (R00357, EC 1.4.3.16). Catalysed by L-aspartate oxidase: nadB (V3I05_10070).
L-Aspartate => Fumarate. L-Aspartate <=> Fumarate + Ammonia (R00490, EC 4.3.1.1). Catalysed by aspartate ammonia-lyase: aspA (V3I05_06290).
N6-(1,2-Dicarboxyethyl)-AMP => Fumarate. N6-(1,2-Dicarboxyethyl)-AMP <=> Fumarate + AMP (R01083, EC 4.3.2.2). Catalysed by adenylosuccinate lyase: purB (V3I05_02285).
N-(L-Arginino)succinate => Fumarate. N-(L-Arginino)succinate <=> Fumarate + L-Arginine (R01086, EC 4.3.2.1). Catalysed by argininosuccinate lyase: argH (V3I05_10420).
